Organism: Eucalyptus grandis
Source: PlantRegMap
Method: promoter scan with the factor's binding motif, no further support

Genes with the motif in their promoter (478):
Eucgr.A00001, Eucgr.A00119, Eucgr.A00205, Eucgr.A00303, Eucgr.A00328, Eucgr.A00349, Eucgr.A00384, Eucgr.A00422, Eucgr.A00423, Eucgr.A00600, Eucgr.A00613, Eucgr.A00697, Eucgr.A00733, Eucgr.A00881, Eucgr.A01056, Eucgr.A01283, Eucgr.A01284, Eucgr.A01300, Eucgr.A01380, Eucgr.A01666, Eucgr.A01981, Eucgr.A02045, Eucgr.A02072, Eucgr.A02147, Eucgr.A02175,
Eucgr.A02341, Eucgr.A02413, Eucgr.A02437, Eucgr.A02456, Eucgr.A02471, Eucgr.A02481, Eucgr.A02627, Eucgr.A02778, Eucgr.A02811, Eucgr.A02817, Eucgr.B00148, Eucgr.B00181, Eucgr.B00228, Eucgr.B00246, Eucgr.B00401, Eucgr.B00470, Eucgr.B00566, Eucgr.B00570, Eucgr.B00581, Eucgr.B00636, Eucgr.B00661, Eucgr.B00664, Eucgr.B00748, Eucgr.B00769, Eucgr.B00782,
Eucgr.B00783, Eucgr.B00794, Eucgr.B01020, Eucgr.B01109, Eucgr.B01390, Eucgr.B01400, Eucgr.B01435, Eucgr.B01436, Eucgr.B01476, Eucgr.B01553, Eucgr.B01602, Eucgr.B01807, Eucgr.B01959, Eucgr.B02108, Eucgr.B02229, Eucgr.B02245, Eucgr.B02276, Eucgr.B02279, Eucgr.B02320, Eucgr.B02346, Eucgr.B02382, Eucgr.B02470, Eucgr.B02476, Eucgr.B02478, Eucgr.B02631,
Eucgr.B02744, Eucgr.B02858, Eucgr.B02868, Eucgr.B02882, Eucgr.B03232, Eucgr.B03283, Eucgr.B03306, Eucgr.B03307, Eucgr.B03370, Eucgr.B03436, Eucgr.B03514, Eucgr.B03905, Eucgr.B03974, Eucgr.B03992, Eucgr.B04005, Eucgr.C00068, Eucgr.C00214, Eucgr.C00232, Eucgr.C00353, Eucgr.C00357, Eucgr.C00405, Eucgr.C00630, Eucgr.C00637, Eucgr.C00775, Eucgr.C00818,
Eucgr.C01020, Eucgr.C01055, Eucgr.C01098, Eucgr.C01112, Eucgr.C01266, Eucgr.C01346, Eucgr.C01430, Eucgr.C01646, Eucgr.C01947, Eucgr.C01995, Eucgr.C02284, Eucgr.C02525, Eucgr.C02526, Eucgr.C02595, Eucgr.C02611, Eucgr.C02612, Eucgr.C02687, Eucgr.C02760, Eucgr.C02765, Eucgr.C02910, Eucgr.C02911, Eucgr.C02912, Eucgr.C02946, Eucgr.C02947, Eucgr.C02985,
Eucgr.C03107, Eucgr.C03289, Eucgr.C03414, Eucgr.C03670, Eucgr.C03671, Eucgr.C03675, Eucgr.C03678, Eucgr.C03679, Eucgr.C03715, Eucgr.C03926, Eucgr.C03938, Eucgr.C03997, Eucgr.C04043, Eucgr.C04183, Eucgr.C04253, Eucgr.C04403, Eucgr.D00192, Eucgr.D00289, Eucgr.D00432, Eucgr.D00475, Eucgr.D00552, Eucgr.D00578, Eucgr.D00613, Eucgr.D00938, Eucgr.D00956,
Eucgr.D01205, Eucgr.D01300, Eucgr.D01376, Eucgr.D01492, Eucgr.D01586, Eucgr.D01761, Eucgr.D01809, Eucgr.D01925, Eucgr.D01991, Eucgr.D02292, Eucgr.D02406, Eucgr.D02536, Eucgr.D02582, Eucgr.D02651, Eucgr.E00115, Eucgr.E00290, Eucgr.E00433, Eucgr.E00529, Eucgr.E00579, Eucgr.E00706, Eucgr.E00781, Eucgr.E00814, Eucgr.E01051, Eucgr.E01059, Eucgr.E01095,
Eucgr.E01201, Eucgr.E01607, Eucgr.E01651, Eucgr.E01691, Eucgr.E01765, Eucgr.E01779, Eucgr.E01804, Eucgr.E01911, Eucgr.E01916, Eucgr.E02026, Eucgr.E02128, Eucgr.E02164, Eucgr.E02183, Eucgr.E02229, Eucgr.E02416, Eucgr.E02507, Eucgr.E02576, Eucgr.E02604, Eucgr.E02649, Eucgr.E02709, Eucgr.E02848, Eucgr.E02852, Eucgr.E02926, Eucgr.E03438, Eucgr.E03678,
Eucgr.E03807, Eucgr.E03952, Eucgr.E04020, Eucgr.E04183, Eucgr.E04240, Eucgr.E04311, Eucgr.E04364, Eucgr.F00029, Eucgr.F00161, Eucgr.F00184, Eucgr.F00404, Eucgr.F00436, Eucgr.F00484, Eucgr.F00597, Eucgr.F00613, Eucgr.F00648, Eucgr.F01193, Eucgr.F01286, Eucgr.F01368, Eucgr.F01505, Eucgr.F01507, Eucgr.F01578, Eucgr.F01676, Eucgr.F01679, Eucgr.F01770,
Eucgr.F01777, Eucgr.F01878, Eucgr.F01920, Eucgr.F02074, Eucgr.F02079, Eucgr.F02090, Eucgr.F02182, Eucgr.F02262, Eucgr.F02278, Eucgr.F02281, Eucgr.F02298, Eucgr.F02320, Eucgr.F02334, Eucgr.F02496, Eucgr.F02551, Eucgr.F02584, Eucgr.F02743, Eucgr.F02865, Eucgr.F02895, Eucgr.F02934, Eucgr.F03069, Eucgr.F03168, Eucgr.F03286, Eucgr.F03296, Eucgr.F03341,
Eucgr.F03551, Eucgr.F03644, Eucgr.F03816, Eucgr.F03991, Eucgr.F03993, Eucgr.F04027, Eucgr.F04120, Eucgr.F04198, Eucgr.F04212, Eucgr.F04216, Eucgr.F04303, Eucgr.F04329, Eucgr.F04330, Eucgr.F04340, Eucgr.F04428, Eucgr.F04485, Eucgr.G00512, Eucgr.G00636, Eucgr.G00766, Eucgr.G00771, Eucgr.G00799, Eucgr.G00868, Eucgr.G00903, Eucgr.G00989, Eucgr.G01196,
Eucgr.G01269, Eucgr.G01343, Eucgr.G01348, Eucgr.G01420, Eucgr.G01428, Eucgr.G01677, Eucgr.G01906, Eucgr.G02115, Eucgr.G02181, Eucgr.G02303, Eucgr.G02306, Eucgr.G02413, Eucgr.G02456, Eucgr.G02468, Eucgr.G02488, Eucgr.G02606, Eucgr.G02733, Eucgr.G02859, Eucgr.G02878, Eucgr.G02907, Eucgr.G02966, Eucgr.G02969, Eucgr.G03257, Eucgr.G03264, Eucgr.G03293,
Eucgr.G03321, Eucgr.G03374, Eucgr.H00092, Eucgr.H00154, Eucgr.H00167, Eucgr.H00218, Eucgr.H00243, Eucgr.H00283, Eucgr.H00554, Eucgr.H00672, Eucgr.H00750, Eucgr.H00817, Eucgr.H01141, Eucgr.H01194, Eucgr.H01209, Eucgr.H01337, Eucgr.H01518, Eucgr.H01519, Eucgr.H01724, Eucgr.H02082, Eucgr.H02227, Eucgr.H02297, Eucgr.H02824, Eucgr.H03091, Eucgr.H03124,
Eucgr.H03362, Eucgr.H03382, Eucgr.H03571, Eucgr.H03711, Eucgr.H03957, Eucgr.H03958, Eucgr.H04120, Eucgr.H04159, Eucgr.H04623, Eucgr.H04675, Eucgr.H04736, Eucgr.H05052, Eucgr.H05058, Eucgr.I00059, Eucgr.I00061, Eucgr.I00068, Eucgr.I00218, Eucgr.I00360, Eucgr.I00541, Eucgr.I00566, Eucgr.I00591, Eucgr.I00715, Eucgr.I01031, Eucgr.I01037, Eucgr.I01062,
Eucgr.I01097, Eucgr.I01102, Eucgr.I01105, Eucgr.I01246, Eucgr.I01383, Eucgr.I01386, Eucgr.I01388, Eucgr.I01537, Eucgr.I01612, Eucgr.I01618, Eucgr.I01620, Eucgr.I01621, Eucgr.I01986, Eucgr.I02004, Eucgr.I02094, Eucgr.I02392, Eucgr.I02403, Eucgr.I02437, Eucgr.I02450, Eucgr.I02478, Eucgr.I02547, Eucgr.I02558, Eucgr.I02582, Eucgr.I02691, Eucgr.I02693,
Eucgr.I02734, Eucgr.I02745, Eucgr.J00104, Eucgr.J00303, Eucgr.J00327, Eucgr.J00458, Eucgr.J00805, Eucgr.J00935, Eucgr.J01023, Eucgr.J01453, Eucgr.J01473, Eucgr.J01553, Eucgr.J01555, Eucgr.J01558, Eucgr.J01569, Eucgr.J01573, Eucgr.J01576, Eucgr.J01578, Eucgr.J01580, Eucgr.J01586, Eucgr.J01806, Eucgr.J01809, Eucgr.J01832, Eucgr.J01868, Eucgr.J01892,
Eucgr.J02162, Eucgr.J02173, Eucgr.J02180, Eucgr.J02259, Eucgr.J02525, Eucgr.J02526, Eucgr.J02571, Eucgr.J02590, Eucgr.J02602, Eucgr.J02680, Eucgr.J02856, Eucgr.J02886, Eucgr.J03012, Eucgr.J03013, Eucgr.J03015, Eucgr.J03073, Eucgr.J03112, Eucgr.J03130, Eucgr.K00154, Eucgr.K00163, Eucgr.K00178, Eucgr.K00186, Eucgr.K00393, Eucgr.K00411, Eucgr.K00433,
Eucgr.K00776, Eucgr.K00908, Eucgr.K01115, Eucgr.K01127, Eucgr.K01581, Eucgr.K01821, Eucgr.K01938, Eucgr.K01958, Eucgr.K02044, Eucgr.K02108, Eucgr.K02174, Eucgr.K02179, Eucgr.K02291, Eucgr.K02355, Eucgr.K02374, Eucgr.K02439, Eucgr.K02508, Eucgr.K02537, Eucgr.K02567, Eucgr.K02709, Eucgr.K02727, Eucgr.K02874, Eucgr.K02994, Eucgr.K03200, Eucgr.K03211,
Eucgr.K03246, Eucgr.K03471, Eucgr.K03498, Eucgr.K03499, Eucgr.K03501, Eucgr.K03597, Eucgr.L00070, Eucgr.L00094, Eucgr.L00332, Eucgr.L00522, Eucgr.L00599, Eucgr.L00628, Eucgr.L00740, Eucgr.L00781, Eucgr.L00994, Eucgr.L01337, Eucgr.L01465, Eucgr.L01870, Eucgr.L01982, Eucgr.L02296, Eucgr.L02418, Eucgr.L02923, Eucgr.L02948, Eucgr.L02996, Eucgr.L03186,
Eucgr.L03253, Eucgr.L03270, Eucgr.L03595

Regulon: Eucgr.H00748 targets
